Organism: Prunus persica
Source: PpersicaCyc enzyme list, placed on PMN pathways by enzyme name (computationally predicted pathway/genome database)

Reactions in order:
1. ATP + L-methionine + H2O => S-adenosyl-L-methionine + phosphate + diphosphate (EC 2.5.1.6)
   enzyme: methionine adenosyltransferase, encoded by Prupe.3G004000, Prupe.1G107000, Prupe.6G306200, Prupe.7G128500

Genes (4): Prupe.3G004000, Prupe.1G107000, Prupe.6G306200, Prupe.7G128500

The pathway described above is: S-adenosyl-L-methionine biosynthesis

Identifier: SAM-PWY
Synonyms: S-adenosylmethionine biosynthesis
Pathway class: S-adenosyl-L-methionine Biosynthesis
Part of: L-methionine salvage cycle I (bacteria and plants); L-methionine salvage cycle II (plants)
Linked pathways: L-methionine -> L-methionine biosynthesis I
Evidence in the reference record: experimental

Summary (from the reference record of this pathway):
The biosynthesis of S-adenosylmethionine (SAM), an important methyl donor, is from methionine. The condensation of methionine and ATP results in a positively charged and thus active sulfonium ion in SAM, and consequently the bounded methyl group can be easily transferred to methyl acceptors.
